Pathway: Novobiocin biosynthesis - Flavobacterium agricola
KEGG pathway fag00401
Organism: Flavobacterium agricola (Prokaryotes > Bacteria > Bacteroidota > Flavobacterium)
The steps and any description are KEGG's general ones. This genome's genes are matched to them by orthology.
Only part of this genome's gene assignments is listed here.
Class: Metabolism > Biosynthesis of other secondary metabolites

## Reactions
* L-Tyrosine <=> 3-(4-Hydroxyphenyl)pyruvate. L-Tyrosine + 2-Oxoglutarate <=> 3-(4-Hydroxyphenyl)pyruvate + L-Glutamate (R00734, EC 2.6.1.1, 2.6.1.9). Catalysed by aspartate aminotransferase: K5I29_09215; histidinol-phosphate aminotransferase: hisC (K5I29_06185).
* Prephenate => 3-(4-Hydroxyphenyl)pyruvate. Prephenate + NAD+ <=> 3-(4-Hydroxyphenyl)pyruvate + CO2 + NADH + H+ (R01728, EC 1.3.1.12). Catalysed by prephenate dehydrogenase: K5I29_06355.
